Organism: Phlebiopsis gigantea 11061_1 CR5-6. Proteins placed by automatic annotation (unreviewed entries).

Sub-pathway: D-glucuronate from myo-inositol
Step 1 of 1: inositol oxygenase (EC 1.13.99.1). Genes: PHLGIDRAFT_105960 (A0A0C3SAQ4)
  myo-inositol + O2 = D-glucuronate + H2O + H(+) [RHEA:23696]

Pathway: myo-inositol degradation into D-glucuronate (polyol metabolism) in Phlebiopsis gigantea 11061_1 CR5-6.
